MapMan bin: Chromatin organisation > post-translational histone modification > histone acetylation > NuA4 histone acetyltransferase complex > assembly platform > assembly platform component TRA1
Species: Calamus simplicifolius
Database: MapMan bin assignment (PLAZA 5.0)
Identifier: 12.3.1.1.2.2
Parent bin: Chromatin organisation > post-translational histone modification > histone acetylation > NuA4 histone acetyltransferase complex > assembly platform

Genes assigned to this bin (1):
- CALSI_Maker00020402
